DTTP biosynthesis in Vulpes vulpes

Class: Pyrimidine metabolism. Proteins placed by automatic annotation (unreviewed entries).

Other members. Genes: TYMS (A0A3Q7T239)
